A KEGG organism pathway
Organism: Salinispora tropica (Prokaryotes > Bacteria > Actinomycetota > Salinispora)
Projected from a reference pathway through KEGG orthologs, so not all of it need apply to this organism.

[Reaction sequence 1]
1) Pyruvate + Thiamin diphosphate => 2-(alpha-Hydroxyethyl)thiamine diphosphate. Pyruvate + Thiamin diphosphate <=> 2-(alpha-Hydroxyethyl)thiamine diphosphate + CO2 (R00014, EC 1.2.4.1). Catalysed by pyruvate dehydrogenase E1 component: Strop_1222, Strop_3373.
2) 2-(alpha-Hydroxyethyl)thiamine diphosphate + Enzyme N6-(lipoyl)lysine <=> [Dihydrolipoyllysine-residue acetyltransferase] S-acetyldihydrolipoyllysine + Thiamin diphosphate (R03270, EC 1.2.4.1). Catalysed by pyruvate dehydrogenase E1 component: Strop_1222, Strop_3373.
3) [Dihydrolipoyllysine-residue acetyltransferase] S-acetyldihydrolipoyllysine <=> Acetyl-CoA + Enzyme N6-(dihydrolipoyl)lysine. Acetyl-CoA + Enzyme N6-(dihydrolipoyl)lysine <=> CoA + [Dihydrolipoyllysine-residue acetyltransferase] S-acetyldihydrolipoyllysine (R02569, EC 2.3.1.12). Catalysed by pyruvate dehydrogenase E2 component (dihydrolipoyllysine-residue acetyltransferase): Strop_3320.
Alternative to steps 1-3: Pyruvate => Acetyl-CoA. Pyruvate + CoA + NAD+ <=> Acetyl-CoA + CO2 + NADH + H+ (R00209, EC 1.2.1.104). Catalysed by pyruvate dehydrogenase E1 component: Strop_1222, Strop_3373; dihydrolipoyl dehydrogenase: Strop_3319; pyruvate dehydrogenase E2 component (dihydrolipoyllysine-residue acetyltransferase): Strop_3320. Alternatively: 2 Reduced ferredoxin + Acetyl-CoA + CO2 + 2 H+ <=> 2 Oxidized ferredoxin + Pyruvate + CoA (R01196, EC 1.2.7.11). Catalysed by 2-oxoglutarate/2-oxoacid ferredoxin oxidoreductase subunit alpha: Strop_0699; 2-oxoglutarate/2-oxoacid ferredoxin oxidoreductase subunit beta: Strop_0698.
4) Enzyme N6-(dihydrolipoyl)lysine <=> Enzyme N6-(lipoyl)lysine. Enzyme N6-(dihydrolipoyl)lysine + NAD+ <=> Enzyme N6-(lipoyl)lysine + NADH + H+ (R07618, EC 1.8.1.4). Catalysed by dihydrolipoyl dehydrogenase: Strop_3319.

[Reaction sequence 2]
1) Acetyl-CoA <=> Acetyl phosphate. Acetyl-CoA + Orthophosphate <=> CoA + Acetyl phosphate (R00230, EC 2.3.1.8). Catalysed by phosphate acetyltransferase: Strop_3692.
2) Acetyl phosphate <=> Acetate. ATP + Acetate <=> ADP + Acetyl phosphate (R00315, EC 2.7.2.1). Catalysed by acetate kinase: Strop_3693.

[Reaction sequence 3]
1) Phosphoenolpyruvate + CO2 => Oxaloacetate. Orthophosphate + Oxaloacetate <=> H2O + Phosphoenolpyruvate + CO2 (R00345, EC 4.1.1.31). Catalysed by phosphoenolpyruvate carboxylase: Strop_0883.
2) Oxaloacetate <=> (S)-Malate. (S)-Malate + NAD+ <=> Oxaloacetate + NADH + H+ (R00342, EC 1.1.1.37). Catalysed by malate dehydrogenase: Strop_3794.

[Further reactions]
Pyruvate <=> Phosphoenolpyruvate. ATP + Pyruvate + Orthophosphate <=> AMP + Phosphoenolpyruvate + Diphosphate (R00206, EC 2.7.9.1). Catalysed by pyruvate, orthophosphate dikinase: Strop_3429.
Phosphoenolpyruvate => Pyruvate. ATP + Pyruvate <=> ADP + Phosphoenolpyruvate (R00200, EC 2.7.1.40). Catalysed by pyruvate kinase: Strop_3160.
Acetate <=> Acetyl adenylate. ATP + Acetate <=> Diphosphate + Acetyl adenylate (R00316, EC 6.2.1.1). Catalysed by acetyl-CoA synthetase: Strop_4043.
Acetyl adenylate <=> Acetyl-CoA. Acetyl adenylate + CoA <=> AMP + Acetyl-CoA (R00236, EC 6.2.1.1). Catalysed by acetyl-CoA synthetase: Strop_4043.
Acetyl-CoA => Acetoacetyl-CoA. 2 Acetyl-CoA <=> CoA + Acetoacetyl-CoA (R00238, EC 2.3.1.9). Catalysed by acetyl-CoA C-acetyltransferase: Strop_0142, Strop_0908, Strop_2644, Strop_2801, Strop_3610.
(S)-Malate <=> Pyruvate. (S)-Malate + NAD+ <=> Pyruvate + CO2 + NADH + H+ (R00214, EC 1.1.1.38). Catalysed by malate dehydrogenase (oxaloacetate-decarboxylating): Strop_1448, Strop_3695.
Acetyl-CoA => Malonyl-CoA. ATP + Acetyl-CoA + HCO3- <=> ADP + Orthophosphate + Malonyl-CoA (R00742, EC 6.4.1.2). Catalysed by acetyl-CoA carboxylase, biotin carboxylase subunit: Strop_0025, Strop_2503; acetyl-CoA carboxylase biotin carboxyl carrier protein: Strop_2504, Strop_3712; acetyl-CoA/propionyl-CoA/long-chain acyl-CoA carboxylase, biotin carboxylase, biotin carboxyl carrier protein: Strop_0849; acetyl-CoA/propionyl-CoA carboxylase carboxyl transferase subunit: Strop_2764, Strop_3382.
Acetyl-CoA => alpha-Isopropylmalate. alpha-Isopropylmalate + CoA <=> Acetyl-CoA + 3-Methyl-2-oxobutanoic acid + H2O (R01213, EC 2.3.3.13). Catalysed by 2-isopropylmalate synthase: Strop_0224, Strop_1243.
(R)-Lactate <=> Pyruvate. (R)-Lactate + NAD+ <=> Pyruvate + NADH + H+ (R00704, EC 1.1.1.28). Catalysed by D-lactate dehydrogenase: Strop_2972.
Phosphoenolpyruvate => Pyruvate. Nucleoside triphosphate + Pyruvate <=> NDP + Phosphoenolpyruvate (R02320, EC 2.7.1.40). Catalysed by pyruvate kinase: Strop_3160.
Oxaloacetate <=> Phosphoenolpyruvate. GTP + Oxaloacetate <=> GDP + Phosphoenolpyruvate + CO2 (R00431, EC 4.1.1.32). Catalysed by phosphoenolpyruvate carboxykinase (GTP): Strop_0861.
Oxaloacetate <=> Phosphoenolpyruvate. ITP + Oxaloacetate <=> IDP + Phosphoenolpyruvate + CO2 (R00726, EC 4.1.1.32). Catalysed by phosphoenolpyruvate carboxykinase (GTP): Strop_0861.
(S)-Malate <=> Fumarate. (S)-Malate <=> Fumarate + H2O (R01082, EC 4.2.1.2). Catalysed by fumarate hydratase, class I: Strop_4245; fumarate hydratase, class II: Strop_4243.
Acetaldehyde <=> Acetyl-CoA. Acetaldehyde + CoA + NAD+ <=> Acetyl-CoA + NADH + H+ (R00228, EC 1.2.1.10). Catalysed by acetaldehyde dehydrogenase: Strop_3526.
Acetaldehyde <=> Acetate. Acetaldehyde + NAD+ + H2O <=> Acetate + NADH + H+ (R00710, EC 1.2.1.3). Catalysed by aldehyde dehydrogenase (NAD+): Strop_0078, Strop_0827, Strop_2603, Strop_2840.
Acetaldehyde <=> Acetate. Acetaldehyde + NADP+ + H2O <=> Acetate + NADPH + H+ (R00711, EC 1.2.1.-). Catalysed by aldehyde dehydrogenase: Strop_0957.
Ethanol <=> Acetaldehyde. Ethanol + NAD+ <=> Acetaldehyde + NADH + H+ (R00754, EC 1.1.1.1). Catalysed by S-(hydroxymethyl)glutathione dehydrogenase / alcohol dehydrogenase: Strop_2600.
(R)-S-Lactoylglutathione => (R)-Lactate. (R)-S-Lactoylglutathione + H2O <=> Glutathione + (R)-Lactate (R01736, EC 3.1.2.6). Catalysed by hydroxyacylglutathione hydrolase: Strop_1818.

[Compounds on the reference map, across all species]
Pyruvate; Acetyl-CoA; Acetate; Oxaloacetate; Succinate; Formate; Thiamin diphosphate; Phosphoenolpyruvate; Malonyl-CoA; Acetaldehyde; Fumarate; (S)-Malate; (S)-Lactate; Acetyl phosphate; (R)-Lactate; Acetoacetyl-CoA; (S)-Lactaldehyde; Ethanol; Methylglyoxal; (R)-Lactaldehyde; (R)-2-Hydroxybutane-1,2,4-tricarboxylate; (R)-2-Ethylmalate; alpha-Isopropylmalate; Acetylenedicarboxylate; (R)-S-Lactoylglutathione; 2-Hydroxyethylenedicarboxylate; 2-(alpha-Hydroxyethyl)thiamine diphosphate; Acetyl adenylate; 2-Propylmalate; Enzyme N6-(lipoyl)lysine; Enzyme N6-(dihydrolipoyl)lysine; [Dihydrolipoyllysine-residue acetyltransferase] S-acetyldihydrolipoyllysine

Name of this pathway: Pyruvate metabolism - Salinispora tropica
KEGG pathway stp00620
Class: Metabolism > Carbohydrate metabolism

[Modules complete in this genome]
Phosphate acetyltransferase-acetate kinase pathway, acetyl-CoA => acetate (M00579)
CAM (Crassulacean acid metabolism), dark (M00168)
Pyruvate oxidation, pyruvate => acetyl-CoA (M00307)

[Related pathways]
Glycolysis / Gluconeogenesis; Citrate cycle (TCA cycle); Fatty acid biosynthesis; Alanine, aspartate and glutamate metabolism; Glycine, serine and threonine metabolism; Valine, leucine and isoleucine biosynthesis; Lysine biosynthesis; Glyoxylate and dicarboxylate metabolism; Propanoate metabolism; Butanoate metabolism; Nicotinate and nicotinamide metabolism; Biosynthesis of type II polyketide backbone; Biosynthesis of enediyne antibiotics
